Iron-sulfur cluster biosynthesis in Acinetobacter gandensis

Class: Cofactor biosynthesis. Proteins placed by automatic annotation (unreviewed entries).

Member: cysteine desulfurase (EC 2.8.1.7). Genes: iscS (A9J31_14230, A0A1A7RF53)
  (sulfur carrier)-H + L-cysteine = (sulfur carrier)-SH + L-alanine [RHEA:43892]
